aerobic respiration I (cytochrome c) in Hypericibacter adhaerens
Subsystem of Hypericibacter-adhaerens (paromita98/RECONSTRUCTION-OF-GENOME-SCALE-METABOLIC-MODEL), a genome-scale metabolic model of Hypericibacter adhaerens. It holds 14 reactions and 15 genes.

1. ubiquinol---cytochrome-c reductase (rxn12750_c0), EC 7.1.1.8, 1.10.2.2
   2 Cytochrome c3+ [extracellular space] + Ubiquinol-8 [extracellular space] => 2 H+ [cytosol] + 2 Cytochrome c2+ [extracellular space] + Ubiquinone-8 [extracellular space]
   Genes: NZ_CP042582_1_1038183_1039370

2. Ferrocytochrome-c:oxygen oxidoreductase (rxn00058_c0), EC 1.9.3.1
   4 H+ + O2 + 4 Cytochrome c2+ => 2 H2O + 4 Cytochrome c3+  (cytosol)
   Genes: (NZ_CP042582_1_751899_753356 or NZ_CP042582_1_861185_862786) and (NZ_CP042582_1_753386_754063 or NZ_CP042582_1_860386_861090) and NZ_CP042582_1_864673_865464

3. Ubiquinol:ferricytochrome-c oxidoreductase (rxn06106_c0), EC 7.1.1.8, 1.10.2.2
   2 Cytochrome c3+ + QH2 => 2 H+ + 2 Cytochrome c2+ + Q  (cytosol)
   Genes: NZ_CP042582_1_1038183_1039370

4. cytochrome-c reductase (menaquinol 7: 3 protons) (rxn10044_c0), EC 7.1.1.8, 1.10.2.2
   H+ [cytosol] + 2 Cytochrome c3+ [cytosol] + mql7 [cytosol] <=> 2 Cytochrome c2+ [cytosol] + 3 H+ [extracellular space] + Menaquinone 7 [cytosol]
   Genes: NZ_CP042582_1_1038183_1039370

5. quinone reductase (rxn05747_c0), EC 1.6.5.2
   H+ + NADH + Menaquinone 7 => NAD + mql7  (cytosol)
   Genes: NZ_CP042582_1_1021902_1021303

6. NADH:ubiquinone oxidoreductase (rxn06108_c0), EC 1.6.5.9
   H+ + NADH + Q => NAD + QH2  (cytosol)
   Genes: (NZ_CP042582_1_209980_208742 or NZ_CP042582_1_2616439_2615303) and NZ_CP042582_1_2608149_2606884 and NZ_CP042582_1_2610258_2608333 and NZ_CP042582_1_2612794_2611769 and NZ_CP042582_1_2618575_2617184

7. cytochrome-c reductase (ubiquinol8: 4 protons translocated) (rxn13689_c0), EC 7.1.1.8, 1.10.2.2
   2 Cytochrome c3+ [cytosol] + Ubiquinol-8 [cytosol] => 2 Cytochrome c2+ [cytosol] + 2 H+ [extracellular space] + Ubiquinone-8 [cytosol]
   Genes: NZ_CP042582_1_1038183_1039370

8. fumarate reductase (rxn08527_c0), EC 1.3.5.1
   Fumarate + Menaquinol 8 => Succinate + Menaquinone 8  (cytosol)
   Genes: NZ_CP042582_1_5242369_5241689 or NZ_CP042582_1_5247734_5245953

9. fumarate reductase complex (i.e. FRD, involved in anaerobic respiration, repressed in aerobic respiration) (rxn09272_c0), EC 1.3.5.1
   Succinate + Ubiquinone-8 => Fumarate + Ubiquinol-8  (cytosol)
   Genes: NZ_CP042582_1_5242369_5241689 or NZ_CP042582_1_5247734_5245953

10. fumarate reductase (rxn08528_c0), EC 1.3.5.1
   Fumarate + 2-Demethylmenaquinol 8 => Succinate + 2-Demethylmenaquinone 8  (cytosol)
   Genes: NZ_CP042582_1_5242369_5241689 or NZ_CP042582_1_5247734_5245953

11. Succinic dehydrogenase (rxn09417_c0), EC 1.3.5.1
   Succinate + Ubiquinone-6 => Fumarate + Ubiquinol-6  (cytosol)
   Genes: NZ_CP042582_1_5242369_5241689 or NZ_CP042582_1_5247734_5245953

12. succinate dehydrogenase (menaquinol 7:0 proton) (rxn13706_c0), EC 1.3.5.1
   Fumarate [cytosol] + mql7 [extracellular space] <=> Succinate [cytosol] + Menaquinone 7 [extracellular space]
   Genes: NZ_CP042582_1_5242369_5241689 or NZ_CP042582_1_5247734_5245953

13. succinate dehydrogenase (methylmenaquinol 7: 0proton) (rxn13707_c0), EC 1.3.5.1
   Fumarate [cytosol] + methymenaquinol 7 [extracellular space] => Succinate [cytosol] + methylmenaquinone 7 [extracellular space]
   Genes: NZ_CP042582_1_5242369_5241689 or NZ_CP042582_1_5247734_5245953

14. quinone reductase (rxn08976_c0), EC 1.6.5.2
   H+ + NADH + 2-Demethylmenaquinone 8 => NAD + 2-Demethylmenaquinol 8  (cytosol)
   Genes: NZ_CP042582_1_1021902_1021303